A KEGG organism pathway
Organism: Halorubrum sp. PV6 (Prokaryotes > Archaea > Methanobacteriota > Halorubrum)
Genes are placed on KEGG's reference pathway by orthology. The organism may not use every step.

Reactions:
- L-Methionine => S-Adenosyl-L-methionine. Orthophosphate + Diphosphate + S-Adenosyl-L-methionine <=> ATP + L-Methionine + H2O (R00177, EC 2.5.1.6). Catalysed by S-adenosylmethionine synthetase: DOS48_06865.
- cis-beta-D-Glucosyl-2-hydroxycinnamate => cis-2-Hydroxycinnamate. cis-beta-D-Glucosyl-2-hydroxycinnamate + H2O <=> cis-2-Hydroxycinnamate + D-Glucose (R04998, EC 3.2.1.21). Catalysed by beta-glucosidase: DOS48_11575.
- 3-Dehydroshikimate => 3,5-Dehydroshikimate. 3-Dehydroshikimate + NADP+ <=> 3,5-Dehydroshikimate + NADPH + H+ (R12885, EC 1.1.1.25). Catalysed by shikimate dehydrogenase: DOS48_02405.

Compounds on the reference map, across all species:
S-Adenosyl-L-methionine; Acetyl-CoA; Oxaloacetate; L-Aspartate; L-Methionine; Phosphoenolpyruvate; L-Tryptophan; L-Phenylalanine; L-Tyrosine; Malonyl-CoA; Anthranilate; Agmatine; p-Coumaroyl-CoA; Chorismate; Prephenate; Caffeoyl-CoA; Geranylgeranyl diphosphate; Feruloyl-CoA; trans-Cinnamate; trans,trans-Farnesyl diphosphate; Indole; Shikimate; Coniferyl alcohol; Squalene; Bergaptol; Xanthotoxol; (S)-2,3-Epoxysqualene; 1-O-Galloyl-beta-D-glucose; 3-(2-Hydroxyphenyl)propanoate; Gallate; Scopolin; Bergapten; Scopoletin; trans-2-Hydroxycinnamate; Xanthotoxin; Isopimpinellin; Dihydrocoumarin; 3-Dehydroshikimate; 5-Hydroxyxanthotoxin; Indoleglycerol phosphate; p-Coumaroylagmatine; Pentagalloylglucose; DIMBOA-glucoside; trans-beta-D-Glucosyl-2-hydroxycinnamate; Nicotianamine; (+)-Pinoresinol; cis-2-Hydroxycinnamate; cis-beta-D-Glucosyl-2-hydroxycinnamate; Coumarin; Zeaxanthin; Dronabinol; Cannabidiol; Gramine; Hordatine A; Hordatine B; Crocetin; Crocin; beta-Amyrin; Echinocystic acid; Ginsenoside Rg1; Quillaic acid; Angelicin; Esculetin; Fraxetin; Marmesin; Psoralen; Scoparone; Umbelliferone; Deoxypodophyllotoxin; Dihydroanhydropodorhizol; Lariciresinol; Matairesinol; Cannabidiolic acid; Podophyllotoxin; 3-Hydroxyindolin-2-one; Indolin-2-one; 2'-Deoxymugineic acid; 3''-Deamino-3''-oxonicotianamine; Mugineic acid; 3-Epihydroxymugineic acid; 3-Epihydroxy-2'-deoxymugineic acid; HBOA; DIBOA; DIBOA-glucoside; Picrocrocin; Safranal; Oleanolic acid; trans-Crocetin (beta-D-glucosyl) (beta-D-gentibiosyl) ester; TRIBOA-glucoside; Isoscopoletin; Osthenol; Demethylsuberosin; Secoisolariciresinol; Feruloylagmatine; (+)-Columbianetin; Crocetin dialdehyde; (3S)-3-Hydroxycyclocitral; Dammarenediol-II; beta-D-Glucosyl crocetin; Bis(beta-D-glucosyl) crocetin; beta-D-Gentiobiosyl crocetin; Cannabigerolate; 3,5,7-Trioxododecanoyl-CoA; 2,4-Dihydroxy-6-pentylbenzoate; (-)-Lariciresinol; (-)-Pinoresinol; (+)-Secoisolariciresinol; Ginsenoside Rb1; Protopanaxadiol; Protopanaxatriol; Ginsenoside Rd; Ginsenoside Rg3; Ginsenoside F2; Ginsenoside F1; beta-Citraurin; Bursehernin; (-)-5'-Demethylyatein; Pluviatolide; 6-Hydroxyferuloyl-CoA; 3-(Aminomethyl)indole; (1H-Indol-3-yl)-N-methylmethanamine; Delta9-Tetrahydrocannabinolate; Sideretin; 2,4-Dihydroxycinnamoyl-CoA; Ginsenoside C-K; (20S)-Ginsenoside Rh2; Ginsenoside Rh1; Bergamottin; Epoxybergamottin; 6',7'-Dihydroxybergamottin; 3,5-Dehydroshikimate; 5,8-Dihydroxypsoralen; 8-Hydroxybergapten; 6,7,8-Trihydroxycoumarin; Quillaic acid 3-O-beta-D-glucuronide; Quillaic acid 3-O-beta-D-galactosyl-1,2-beta-D-glucuronide; Quillaic acid 3-O-beta-D-xylosyl-1,3-(beta-D-galactosyl-1,2)-beta-D-glucuronide; Quillaic acid 3-O-alpha-L-rhamnosyl-1,3-(beta-D-galactosyl-1,2)-beta-D-glucuronide; Quillaic acid 3-O-beta-D-xylosyl-1,3-(beta-D-galactosyl-1,2)-beta-D-glucuronide-28-O-beta-D-fucoside; Quillaic acid 3-O-alpha-L-rhamnosyl-1,3-(beta-D-galactosyl-1,2)-beta-D-glucuronide-28-O-beta-D-fucoside; Quillaic acid 3-O-beta-D-xylosyl-1,3-(beta-D-galactosyl-1,2)-beta-D-glucuronide-28-O-alpha-L-rhamnosyl-1,2-beta-D-fucoside; Quillaic acid 3-O-alpha-L-rhamnosyl-1,3-(beta-D-galactosyl-1,2)-beta-D-glucuronide-28-O-alpha-L-rhamnosyl-1,2-beta-D-fucoside; Quillaic acid 3-O-beta-D-xylosyl-1,3-(beta-D-galactosyl-1,2)-beta-D-glucuronide-28-O-beta-D-xylosyl-1,4-alpha-L-rhamnosyl-1,2-beta-D-fucoside; Quillaic acid 3-O-alpha-L-rhamnosyl-1,3-(beta-D-galactosyl-1,2)-beta-D-glucuronide-28-O-beta-D-xylosyl-1,4-alpha-L-rhamnosyl-1,2-beta-D-fucoside; Quillaic acid 3-O-beta-D-xylosyl-1,3-(beta-D-galactosyl-1,2)-beta-D-glucuronide-28-O-beta-D-xylosyl-1,3-beta-D-xylosyl-1,4-alpha-L-rhamnosyl-1,2-beta-D-fucoside; Quillaic acid 3-O-alpha-L-rhamnosyl-1,3-(beta-D-galactosyl-1,2)-beta-D-glucuronide-28-O-beta-D-xylosyl-1,3-beta-D-xylosyl-1,4-alpha-L-rhamnosyl-1,2-beta-D-fucoside; Quillaic acid 3-O-beta-D-xylosyl-1,3-(beta-D-galactosyl-1,2)-beta-D-glucuronide-28-O-beta-D-apiosyl-1,3-beta-D-xylosyl-1,4-alpha-L-rhamnosyl-1,2-beta-D-fucoside; Quillaic acid 3-O-alpha-L-rhamnosyl-1,3-(beta-D-galactosyl-1,2)-beta-D-glucuronide-28-O-beta-D-apiosyl-1,3-beta-D-xylosyl-1,4-alpha-L-rhamnosyl-1,2-beta-D-fucoside; Quillaic acid 3-O-beta-D-xylosyl-1,3-(beta-D-galactosyl-1,2)-beta-D-glucuronide 28-O-beta-D-apiosyl-1,3-beta-D-xylosyl-1,4-(beta-D-glucosyl-1,3)-alpha-L-rhamnosyl-1,2-(alpha-L-rhamnosyl-1,3)-4-O-acetyl-beta-D-fucoside

Name of this pathway: Biosynthesis of various plant secondary metabolites - Halorubrum sp. PV6
KEGG pathway halp00999
Class: Metabolism > Biosynthesis of other secondary metabolites

Related pathways:
- Glycolysis / Gluconeogenesis; Citrate cycle (TCA cycle); Cysteine and methionine metabolism; Phenylalanine, tyrosine and tryptophan biosynthesis; Terpenoid backbone biosynthesis
